One subsystem of phaeogem Chrysoparadoxa australica, a genome-scale metabolic model of Chrysoparadoxa australica: 4 reactions and 36 genes.

reaction | equation | compartment | EC | gene rule | PMID
(2S,3S)-3-hydroxy-2-methylbutanoyl-CoA:NAD+ oxidoreductase | NAD+ + (2S,3S)-3-hydroxy-2-methylbutanoyl-CoA <-> H+ + NADH + 2-methylacetoacetyl-CoA | cytosol | - | (C_australica_Contig_463_2_4) or (C_australica_Contig_3677_2_1) | -
Propanoyl-CoA:acetyl-CoA C-acyltransferase | 2-methylacetoacetyl-CoA + CoA <-> propanoyl-CoA + acetyl-CoA | cytosol | - | (C_australica_Contig_215_13_1) or (C_australica_Contig_390_4_5) or (C_australica_Contig_88_1_8) or (C_australica_Contig_6524_1_1) or (C_australica_Contig_2053_3_1 and C_australica_Contig_1035_2_1 and C_australica_Contig_9792_2_1 and C_australica_Contig_17513_1_1 and C_australica_Contig_8761_1_1) or (C_australica_Contig_2053_3_1 and C_australica_Contig_1035_2_1 and C_australica_Contig_9792_2_1 and C_australica_Contig_17513_1_1 and C_australica_Contig_8761_1_1 and C_australica_Contig_383_8_1) or (C_australica_Contig_9792_2_1) or (C_australica_Contig_395_11_1) or (C_australica_Contig_4320_1_1) or (C_australica_Contig_9057_1_1) or (C_australica_Contig_6706_1_1 and C_australica_Contig_3099_2_1) or (C_australica_Contig_390_1_2) or (C_australica_Contig_88_1_8 and C_australica_Contig_9499_1_1) or (C_australica_Contig_15505_2_1 and C_australica_Contig_395_11_1) or (C_australica_Contig_2296_2_1) or (C_australica_Contig_9792_1_1) or (C_australica_Contig_2802_2_1) or (C_australica_Contig_1035_1_1) or (C_australica_Contig_2177_2_1) | -
2-methylacyl-CoA dehydrogenase | (2S)-2-methylbutanoyl-CoA + an oxidized electron-transfer flavoprotein + H+ <-> (E)-2-methylcrotonoyl-CoA + a reduced electron-transfer flavoprotein | cytosol | - | C_australica_Contig_694_7_6 | -
L-Isoleucine:2-oxoglutarate aminotransferase | L-isoleucine + 2-oxoglutarate <-> L-glutamate + (3S)-3-methyl-2-oxopentanoate | cytosol | - | (C_australica_Contig_53_15_1) or (C_australica_Contig_410_7_6) or (C_australica_Contig_16234_1_1) or (C_australica_Contig_15108_2_1 and C_australica_Contig_13458_1_1 and C_australica_Contig_21665_1_1 and C_australica_Contig_3811_2_1 and C_australica_Contig_16234_1_1 and C_australica_Contig_15472_1_1) or (C_australica_Contig_4887_1_1) or (C_australica_Contig_3811_2_1) or (C_australica_Contig_15108_2_1) or (C_australica_Contig_4861_1_1) or (C_australica_Contig_13458_1_1) | -

Subsystem: L-isoleucine degradation I